MapMan bin: Lipid metabolism > fatty acid biosynthesis > endoplasmic reticulum-localized fatty acid elongase (FAE) system > fatty acid elongation complex > 3-hydroxyacyl-CoA dehydratase (HCD)
Species: Amborella trichopoda
Database: MapMan bin assignment (PLAZA 5.0)
Identifier: 5.1.6.1.2
Parent bin: Lipid metabolism > fatty acid biosynthesis > endoplasmic reticulum-localized fatty acid elongase (FAE) system > fatty acid elongation complex

Genes assigned to this bin (1):
- ATR0767G219
